# Protein export - Mesitornis unicolor (brown roatelo)
KEGG pathway mui03060
Organism: Mesitornis unicolor (brown roatelo) (Eukaryotes > Animals > Birds > other Neoaves)
Derived from the reference map by orthology, which does not show that the pathway is active here.
Class: Genetic Information Processing > Folding, sorting and degradation

The protein export is the active transport of proteins from the cytoplasm to the exterior of the cell, or to the periplasmic compartment in Gram-negative bacteria. The sec dependent pathway is the general protein export system that transports newly synthesized proteins into or across the cell membrane. The translocation channel is formed from a conserved trimeric membrane protein complex, called the Sec61/SecY complex. The twin-arginine translocation (Tat) pathway is another protein transport system that transports folded proteins in bacteria, archaea, and chloroplasts. Many Tat systems comprise three functionally different membrane proteins, TatA, TatB, and TatC, but TatA and TatE seem to have overlapping functions, with TatA having by far the more important role.

Genes
* SRP54 (104539937): signal recognition particle 54 kDa protein isoform X1 [K03106; EC 3.6.5.4]
* SEC61A2 (104540413): protein transport protein Sec61 subunit alpha isoform 2 [K10956]
* SEC61A1 (104541781): protein transport protein Sec61 subunit alpha isoform 1 [K10956]
* SEC61B (104537258): protein transport protein Sec61 subunit beta [K09481]
* SEC61G (104537918): protein transport protein Sec61 subunit gamma [K07342]
* SEC62 (104534935): translocation protein SEC62 [K12275]
* HSPA5 (104533993): 78 kDa glucose-regulated protein [K09490; EC 5.6.1.10]
* SRP9 (104538047): signal recognition particle 9 kDa protein [K03109]
* SRP14 (104535667): signal recognition particle 14 kDa protein [K03104]
* SRP72 (104536631): signal recognition particle subunit SRP72 [K03108]
* SRP68 (104543121): signal recognition particle subunit SRP68 [K03107]
* SRP19 (104535226): signal recognition particle 19 kDa protein [K03105]
* SRPRA (104536312): signal recognition particle receptor subunit alpha [K13431]
* GET4 (104542708): Golgi to ER traffic protein 4 homolog [K23387]
* SGTA (104536233): small glutamine-rich tetratricopeptide repeat-containing protein alpha [K16365]
* GET1 (104548076): tail-anchored protein insertion receptor WRB [K22384]
* TMEM208 (104547740): transmembrane protein 208 [K27164]
* SPCS1 (104541593): signal peptidase complex subunit 1 [K12946; EC 3.4.-.-]
* 104540250: signal peptidase complex catalytic subunit SEC11C [K13280; EC 3.4.21.89]
* SEC11A (104547323): signal peptidase complex catalytic subunit SEC11A isoform X1 [K13280; EC 3.4.21.89]
* IMMP1L (104546162): mitochondrial inner membrane protease subunit 1 [K09647; EC 3.4.21.-]
* 104541395: mitochondrial inner membrane protease subunit 2-like [K09648; EC 3.4.21.-]
